# Slitrk2
Organism: Rattus norvegicus

Receptors in cell-cell communication lists:
- Ptprd: listed by ConnectomeDB2025; inferred from the human pair; PMID 23345436, 25989451
- Ptprs (Receptor-type tyrosine-protein phosphatase S): listed by ConnectomeDB2025; inferred from the human pair; PMID 23345436